One subsystem of EMBL GEMs Methyloceanibacter marginalis R 67177, a genome-scale metabolic model of Methyloceanibacter marginalis R 67177: 70 reactions and 36 genes.
The model file names no subsystems; reactions are grouped by the subsystem or pathway that their identifiers have in BiGG, VMH, KEGG or MetaCyc, so a group may be only a fragment of its pathway.

1. Adenylate kinase, EC 2.7.4.3
   AMP + ATP ⇌ 2 ADP  (cytosol)
   Genes: WP_083238133.1

2. Adentylate kinase (GTP), EC 2.7.4.4
   AMP + GTP ⇌ ADP + GDP  (cytosol)
   Genes: WP_083238133.1

3. Adenylate cyclase, EC 4.6.1.1
   ATP → CAMP + Diphosphate  (cytosol)
   Genes: WP_069624746.1 or WP_083238319.1 or (WP_069623581.1 and WP_083238143.1)

4. 3',5'-cyclic-nucleotide phosphodiesterase, EC 3.1.4.53
   CAMP + H2O → AMP + H+  (cytosol)
   Genes: WP_083237962.1 or WP_083238184.1

5. ADPribose diphosphatase, EC 3.6.1.13
   ADPribose + H2O → AMP + 2 H+ + Alpha-D-Ribose 5-phosphate  (cytosol)
   Genes: WP_069622976.1 or WP_069623597.1

6. ATP amine hydrolysis (spontaneous), EC 3.5.4.18
   ATP + H+ + H2O → ITP + Ammonium  (cytosol)
   Genes: none (spontaneous)

7. Adentylate kinase (ITP)
   AMP + ITP ⇌ ADP + IDP  (cytosol)
   Genes: WP_083238133.1

8. Nucleoside triphosphate pyrophosphorylase (itp), EC 3.6.1.8
   H2O + ITP → H+ + IMP + Diphosphate  (cytosol)
   Genes: WP_083238228.1

9. 5'-nucleotidase (IMP), EC 3.1.3.5
   H2O + IMP → Inosine + Phosphate  (cytosol)
   Genes: WP_069623681.1

10. Insosine kinase, EC 2.7.1.73
   ATP + Inosine → ADP + H+ + IMP  (cytosol)

11. Cytidylate kinase (CMP), EC 2.7.4.25
   ATP + CMP ⇌ ADP + CDP  (cytosol)
   Genes: WP_083238351.1

12. Nucleoside-diphosphate kinase (ATP:CDP), EC 2.7.4.6
   ATP + CDP ⇌ ADP + CTP  (cytosol)
   Genes: WP_069622664.1

13. Nucleoside triphosphate pyrophosphorylase (ctp), EC 3.6.1.8
   CTP + H2O → CMP + H+ + Diphosphate  (cytosol)
   Genes: WP_069623264.1 or WP_069624234.1

14. Ribonucleoside-diphosphate reductase (CDP), EC 1.17.4.1
   CDP + Reduced thioredoxin → DCDP + H2O + Oxidized thioredoxin  (cytosol)
   Genes: WP_069623537.1 or WP_069623855.1

15. Cytidylate kinase (dCMP), EC 2.7.4.25
   ATP + DCMP ⇌ ADP + DCDP  (cytosol)
   Genes: WP_083238351.1

16. Nucleoside-diphosphate kinase (ATP:dCDP), EC 2.7.4.6
   ATP + DCDP ⇌ ADP + DCTP  (cytosol)
   Genes: WP_069622664.1

17. Nucleoside triphosphate pyrophosphorylase (dctp), EC 3.6.1.65
   DCTP + H2O → DCMP + H+ + Diphosphate  (cytosol)
   Genes: WP_069623264.1 or WP_069624234.1

18. 5'-nucleotidase (dCMP), EC 3.1.3.89
   DCMP + H2O → Deoxycytidine + Phosphate  (cytosol)
   Genes: WP_069623681.1

19. Diguanylate cyclase
   2 GTP → 2 Diphosphate + Cyclic diguanosine monophosphate  (cytosol)
   Genes: WP_069622836.1 or WP_069622971.1 or WP_069623301.1 or WP_069623691.1 or WP_069623814.1 or WP_069623815.1 or WP_069623817.1 or WP_069624383.1 or WP_069625131.1

20. GTP amine hydrolysis (spontaneous)
   GTP + H+ + H2O → Ammonium + XTP  (cytosol)
   Genes: none (spontaneous)

21. Nucleoside triphosphate pyrophosphorylase (xtp), EC 3.6.1.66
   H2O + XTP → H+ + Diphosphate + Xanthosine 5'-phosphate  (cytosol)
   Genes: WP_083238228.1

22. 5'-nucleotidase (XMP), EC 3.1.3.5
   H2O + Xanthosine 5'-phosphate → Phosphate + Xanthosine  (cytosol)
   Genes: WP_069623681.1

23. Guanylate cyclase, EC 4.6.1.2
   GTP → 3',5'-Cyclic GMP + Diphosphate  (cytosol)
   Genes: WP_069624746.1

24. 3',5'-cyclic-nucleotide phosphodiesterase, EC 3.1.4.35
   3',5'-Cyclic GMP + H2O → GMP + H+  (cytosol)
   Genes: WP_083238184.1

25. Guanylate kinase (GMP:ATP), EC 2.7.4.8
   ATP + GMP ⇌ ADP + GDP  (cytosol)
   Genes: WP_069623785.1

26. 5'-nucleotidase (GMP), EC 3.1.3.5
   GMP + H2O → Guanosine + Phosphate  (cytosol)
   Genes: WP_069623681.1

27. Purine-nucleoside phosphorylase (Guanosine), EC 2.4.2.15
   Guanosine + Phosphate ⇌ Guanine + Alpha-D-Ribose 1-phosphate  (cytosol)

28. Purine-nucleoside phosphorylase (Deoxyguanosine), EC 2.4.2.4
   Deoxyguanosine + Phosphate ⇌ 2-Deoxy-D-ribose 1-phosphate + Guanine  (cytosol)

29. Purine-nucleoside phosphorylase (Deoxyadenosine), EC 2.4.2.1
   Deoxyadenosine + Phosphate ⇌ 2-Deoxy-D-ribose 1-phosphate + Adenine  (cytosol)

30. Purine-nucleoside phosphorylase (Deoxyinosine), EC 2.4.2.4
   Deoxyinosine + Phosphate ⇌ 2-Deoxy-D-ribose 1-phosphate + Hypoxanthine  (cytosol)

31. Hypoxanthine dehydrogenase, EC 1.17.1.4
   H2O + Hypoxanthine + Nicotinamide adenine dinucleotide → H+ + Nicotinamide adenine dinucleotide - reduced + Xanthine  (cytosol)
   Genes: WP_069622916.1 or WP_083237995.1 or WP_083238025.1

32. Xanthine dehydrogenase, EC 1.17.1.4
   H2O + Nicotinamide adenine dinucleotide + Xanthine → H+ + Nicotinamide adenine dinucleotide - reduced + Urate  (cytosol)
   Genes: WP_069622916.1 or WP_083237995.1 or WP_083238025.1

33. Adenine phosphoribosyltransferase, EC 2.4.2.8
   Adenine + 5-Phospho-alpha-D-ribose 1-diphosphate → AMP + Diphosphate  (cytosol)
   Genes: WP_069623335.1

34. Linear diguanylate phosphodiesterase
   H2O + 5-Phosphoguanylyl(3->5)guanosine → 2 GMP + H+  (cytosol)

35. Nucleoside-diphosphate kinase (ATP:GDP), EC 2.7.4.6
   ATP + GDP ⇌ ADP + GTP  (cytosol)
   Genes: WP_069622664.1

36. Nucleoside-diphosphate kinase (ATP:UDP), EC 2.7.4.6
   ATP + UDP ⇌ ADP + UTP  (cytosol)
   Genes: WP_069622664.1

37. Nucleoside triphosphate pyrophosphorylase (utp), EC 3.6.1.8
   H2O + UTP → H+ + Diphosphate + UMP  (cytosol)
   Genes: WP_069624234.1

38. 5'-nucleotidase (UMP), EC 3.1.3.5
   H2O + UMP → Phosphate + Uridine  (cytosol)
   Genes: WP_069623681.1

39. UMP kinase, EC 2.7.4.4
   ATP + UMP ⇌ ADP + UDP  (cytosol)
   Genes: WP_083238247.1 or WP_083238351.1

40. Nicotinate-nucleotide adenylyltransferase, EC 2.7.7.18
   ATP + H+ + Nicotinate D-ribonucleotide ⇌ Deamino-NAD+ + Diphosphate  (cytosol)
   Genes: WP_069624615.1

41. 5'-nucleotidase (CMP), EC 3.1.3.91
   CMP + H2O → Cytidine + Phosphate  (cytosol)
   Genes: WP_069623681.1

42. 5'-nucleotidase (AMP), EC 3.1.3.5
   AMP + H2O → Adenosine + Phosphate  (cytosol)
   Genes: WP_069623681.1

43. Adenosine kinase, EC 2.7.1.74
   Adenosine + ATP → ADP + AMP + H+  (cytosol)
   Genes: WP_069623789.1 or WP_083238133.1

44. Nucleoside triphosphate pyrophosphorylase (gtp), EC 3.6.1.8
   GTP + H2O → GMP + H+ + Diphosphate  (cytosol)
   Genes: WP_069622976.1 or WP_069623264.1 or WP_069624234.1

45. Nucleoside triphosphate pyrophosphorylase (atp), EC 3.6.1.8
   ATP + H2O → AMP + H+ + Diphosphate  (cytosol)
   Genes: WP_069624234.1

46. Ribonucleoside-diphosphate reductase (ADP), EC 1.17.4.1
   ADP + Reduced thioredoxin → DADP + H2O + Oxidized thioredoxin  (cytosol)
   Genes: WP_069623537.1 or WP_069623855.1

47. Deoxyadenylate kinase, EC 2.7.4.3
   ATP + DAMP ⇌ ADP + DADP  (cytosol)
   Genes: WP_083238133.1

48. Nucleoside-diphosphate kinase (ATP:dADP), EC 2.7.4.6
   ATP + DADP ⇌ ADP + DATP  (cytosol)
   Genes: WP_069622664.1

49. DATP amine hydrolysis (spontaneous)
   DATP + H+ + H2O → DITP + Ammonium  (cytosol)
   Genes: none (spontaneous)

50. Nucleoside triphosphate pyrophosphorylase (ditp), EC 3.6.1.66
   DITP + H2O → DIMP + H+ + Diphosphate  (cytosol)
   Genes: WP_083238228.1

51. 5'-nucleotidase (dIMP)
   DIMP + H2O → Deoxyinosine + Phosphate  (cytosol)
   Genes: WP_069623681.1

52. Nucleoside triphosphate pyrophosphorylase (datp), EC 3.6.1.19
   DATP + H2O → DAMP + H+ + Diphosphate  (cytosol)
   Genes: WP_069624234.1

53. 5'-nucleotidase (dAMP), EC 3.1.3.89
   DAMP + H2O → Deoxyadenosine + Phosphate  (cytosol)
   Genes: WP_069623681.1

54. Ribonucleoside-diphosphate reductase (GDP), EC 1.17.4.1
   GDP + Reduced thioredoxin → DGDP + H2O + Oxidized thioredoxin  (cytosol)
   Genes: WP_069623537.1 or WP_069623855.1

55. Deoxyguanylate kinase (dGMP:ATP), EC 2.7.4.8
   ATP + DGMP ⇌ ADP + DGDP  (cytosol)
   Genes: WP_069623785.1

56. Nucleoside-diphosphate kinase (ATP:dGDP), EC 2.7.4.6
   ATP + DGDP ⇌ ADP + DGTP  (cytosol)
   Genes: WP_069622664.1

57. Nucleoside triphosphate pyrophosphorylase (dgtp), EC 3.6.1.19
   DGTP + H2O → DGMP + H+ + Diphosphate  (cytosol)
   Genes: WP_069622976.1 or WP_069623264.1 or WP_069624234.1

58. 5'-nucleotidase (dGMP), EC 3.1.3.89
   DGMP + H2O → Deoxyguanosine + Phosphate  (cytosol)
   Genes: WP_069623681.1

59. Nucleoside triphosphate tripolyhydrolase, EC 3.1.5.1
   DGTP + H2O → Deoxyguanosine + Inorganic triphosphate  (cytosol)
   Genes: WP_069623951.1

60. Ribonucleoside-diphosphate reductase (UDP), EC 1.17.4.1
   Reduced thioredoxin + UDP → DUDP + H2O + Oxidized thioredoxin  (cytosol)
   Genes: WP_069623537.1 or WP_069623855.1

61. Nucleoside-diphosphate kinase (ATP:dUDP), EC 2.7.4.6
   ATP + DUDP ⇌ ADP + DUTP  (cytosol)
   Genes: WP_069622664.1

62. DUTP diphosphatase, EC 3.6.1.23
   DUTP + H2O → DUMP + H+ + Diphosphate  (cytosol)
   Genes: WP_069625101.1

63. 5'-nucleotidase (dUMP), EC 3.1.3.89
   DUMP + H2O → Deoxyuridine + Phosphate  (cytosol)
   Genes: WP_069623681.1

64. Deoxyuridine kinase (ATP:Deoxyuridine), EC 2.7.1.21
   ATP + Deoxyuridine → ADP + DUMP + H+  (cytosol)

65. Uridylate kinase (dUMP), EC 2.7.4.9
   ATP + DUMP ⇌ ADP + DUDP  (cytosol)
   Genes: WP_083238247.1

66. DTMP kinase, EC 2.7.4.9
   ATP + DTMP ⇌ ADP + DTDP  (cytosol)

67. Nucleoside-diphosphate kinase (ATP:dTDP), EC 2.7.4.6
   ATP + DTDP ⇌ ADP + DTTP  (cytosol)
   Genes: WP_069622664.1

68. Nucleoside triphosphate pyrophosphorylase (dttp), EC 3.6.1.19
   DTTP + H2O → DTMP + H+ + Diphosphate  (cytosol)
   Genes: WP_069624234.1

69. 5'-nucleotidase (dTMP), EC 3.1.3.89
   DTMP + H2O → Phosphate + Thymidine  (cytosol)
   Genes: WP_069623681.1

70. Thymidine kinase (ATP:thymidine), EC 2.7.1.21
   ATP + Thymidine → ADP + DTMP + H+  (cytosol)

Genes: WP_083238133.1, WP_069624746.1, WP_083238319.1, WP_069623581.1, WP_083238143.1, WP_069623789.1, WP_069622976.1, WP_069623597.1, WP_069623335.1, WP_083238351.1, WP_069623785.1, WP_069622836.1, WP_069622971.1, WP_069623301.1, WP_069623691.1, WP_069623814.1, WP_069623815.1, WP_069623817.1, WP_069624383.1, WP_069625131.1, WP_069625101.1, WP_069622916.1, WP_083237995.1, WP_083238025.1, WP_069622664.1, WP_069624615.1, WP_069623681.1, WP_069623264.1, WP_069624234.1, WP_083238228.1, WP_069623951.1, WP_083237962.1, WP_083238184.1, WP_069623537.1, WP_069623855.1, WP_083238247.1

Subsystem: Nucleotide Salvage Pathway